Protein glycosylation in Propionibacterium freudenreichii subsp. shermanii CIRM-BIA1

Class: Protein modification. Proteins placed by automatic annotation (unreviewed entries).

Other members. Genes: PFREUD_17510 (D7GFE9)
